Organism: Fragaria vesca
Source: MapMan bin assignment (PLAZA 5.0)

Genes assigned to this bin (1):
- FvH4_6g18610

MapMan bin: Cell cycle organisation > organelle division > plastid division > FtsZ prokaryotic-tubulin filaments > component FtsZ2
Identifier: 13.6.1.1.2
Parent bin: Cell cycle organisation > organelle division > plastid division > FtsZ prokaryotic-tubulin filaments
